A KEGG organism pathway
Organism: Candidatus Paraluminiphilus aquimaris (Prokaryotes > Bacteria > other Gammaproteobacteria > Paraluminiphilus)
Derived from the reference map by orthology, which does not show that the pathway is active here.

[Reactions]
* D-Glucose 1-phosphate => UDP-glucose. UTP + D-Glucose 1-phosphate <=> Diphosphate + UDP-glucose (R00289, EC 2.7.7.9). Catalysed by UTP--glucose-1-phosphate uridylyltransferase: galU (E0F26_04945).
* D-Glucose => D-Glucose 6-phosphate. ATP + D-Glucose <=> ADP + D-Glucose 6-phosphate (R00299, EC 2.7.1.2). Catalysed by glucokinase: glk (E0F26_05565).
* D-Glucose 6-phosphate <=> D-Fructose 6-phosphate (R00771, EC 5.3.1.9). Catalysed by glucose-6-phosphate isomerase: E0F26_04965.
* Cellobiose => D-Glucose. Cellobiose + H2O <=> 2 D-Glucose (R00306, EC 3.2.1.21). Catalysed by beta-glucosidase: E0F26_01550, E0F26_10040, E0F26_10095.
* Cellodextrin => Cellobiose + D-Glucose. Cellodextrin + (n-2) H2O <=> (n-2) D-Glucose + Cellobiose (R02887, EC 3.2.1.21). Catalysed by beta-glucosidase: E0F26_01550, E0F26_10040, E0F26_10095.
* D-Fructose => D-Fructose 6-phosphate. ATP + D-Fructose <=> ADP + D-Fructose 6-phosphate (R00760, EC 2.7.1.4). Catalysed by fructokinase: E0F26_05575.
* beta-D-Glucoside => D-Glucose. beta-D-Glucoside + H2O <=> D-Glucose + ROH (R03527, EC 3.2.1.21). Catalysed by beta-glucosidase: E0F26_01550, E0F26_10040, E0F26_10095.

This pathway is Starch and sucrose metabolism - Candidatus Paraluminiphilus aquimaris.
KEGG pathway paqm00500
Class: Metabolism > Carbohydrate metabolism
